Organism: Helicobacter apodemus. Proteins placed by automatic annotation (unreviewed entries).

Sub-pathway: glycine from L-serine
Step 1 of 1: glycine hydroxymethyltransferase (EC 2.1.2.1). Genes: glyA (LS72_006180, A0A4U8UDE3)
  (6R)-5,10-methylene-5,6,7,8-tetrahydrofolate + glycine + H2O = (6S)-5,6,7,8-tetrahydrofolate + L-serine [RHEA:15481]

Pathway: glycine biosynthesis (amino-acid biosynthesis) in Helicobacter apodemus.
